Tyrosine, Tryptophan, and Phenylalanine Metabolism in Helicobacter cetorum MIT 00 7128
Subsystem of EMBL GEMs Helicobacter cetorum MIT 00 7128, a genome-scale metabolic model of Helicobacter cetorum MIT 00 7128. It holds 19 reactions and 17 genes.
The model file names no subsystems; reactions are grouped by the subsystem or pathway that their identifiers have in BiGG, VMH, KEGG or MetaCyc, so a group may be only a fragment of its pathway.

reaction | equation | compartment | EC | gene rule | PMID
DDPA: 3-deoxy-D-arabino-heptulosonate 7-phosphate synthetase | D-Erythrose 4-phosphate + H2O + Phosphoenolpyruvate → 2-Dehydro-3-deoxy-D-arabino-heptonate 7-phosphate + Phosphate | cytosol | 2.5.1.54 | WP_014660675.1 | -
DHQS: 3-dehydroquinate synthase | 2-Dehydro-3-deoxy-D-arabino-heptonate 7-phosphate → 3-Dehydroquinate + Phosphate | cytosol | 4.2.3.4 | WP_014661255.1 | -
DHQTi: 3-dehydroquinate dehydratase, irreversible | 3-Dehydroquinate → 3-Dehydroshikimate + H2O | cytosol | 4.2.1.10 | WP_014660864.1 | -
SHK3Dr: Shikimate dehydrogenase | 3-Dehydroshikimate + H+ + NADPH ⇌ NADP+ + Shikimate | cytosol | 1.1.1.282 | WP_014660594.1 | -
SHKK: Shikimate kinase | ATP + Shikimate → ADP + H+ + Shikimate 5-phosphate | cytosol | 2.7.1.71 | WP_014660744.1 | -
PSCVT: 3-phosphoshikimate 1-carboxyvinyltransferase | Phosphoenolpyruvate + Shikimate 5-phosphate ⇌ 5-O-(1-Carboxyvinyl)-3-phosphoshikimate + Phosphate | cytosol | 2.5.1.19 | WP_014661701.1 | -
CHORS: Chorismate synthase | 5-O-(1-Carboxyvinyl)-3-phosphoshikimate → Chorismate + Phosphate | cytosol | 4.2.3.5 | WP_014661275.1 | -
ANS: Anthranilate synthase | Chorismate + L-Glutamine → Anthranilate + L-Glutamate + H+ + Pyruvate | cytosol | 4.1.3.27 | WP_014660556.1 and WP_014660557.1 | -
ANPRT: Anthranilate phosphoribosyltransferase | Anthranilate + 5-Phospho-alpha-D-ribose 1-diphosphate → Diphosphate + N-(5-Phospho-D-ribosyl)anthranilate | cytosol | 2.4.2.18 | WP_014660555.1 | -
PRAIi: Phosphoribosylanthranilate isomerase (irreversible) | N-(5-Phospho-D-ribosyl)anthranilate → 1-(2-Carboxyphenylamino)-1-deoxy-D-ribulose 5-phosphate | cytosol | 5.3.1.24 | WP_014660554.1 | -
IGPS: Indole-3-glycerol-phosphate synthase | 1-(2-Carboxyphenylamino)-1-deoxy-D-ribulose 5-phosphate + H+ → C'-(3-Indolyl)-glycerol 3-phosphate + CO2 + H2O | cytosol | 4.1.1.48 | WP_014660554.1 | -
TRPS1: Tryptophan synthase (indoleglycerol phosphate) | C'-(3-Indolyl)-glycerol 3-phosphate + L-Serine → Glyceraldehyde 3-phosphate + H2O + L-Tryptophan | cytosol | 4.2.1.20 | WP_014660552.1 and WP_014660553.1 | -
TRPS3: Tryptophan synthase (indoleglycerol phosphate) | C'-(3-Indolyl)-glycerol 3-phosphate → Glyceraldehyde 3-phosphate + Indole | cytosol | 4.2.1.20 | WP_014660552.1 and WP_014660553.1 | -
TRPS2: Tryptophan synthase (indole) | Indole + L-Serine → H2O + L-Tryptophan | cytosol | 4.2.1.20 | WP_014660552.1 and WP_014660553.1 | -
PHETA1: Phenylalanine transaminase | 2-Oxoglutarate + L-Phenylalanine ⇌ L-Glutamate + Phenylpyruvate | cytosol | 2.6.1.9 | WP_014661270.1 | -
TYRTA: Tyrosine transaminase | 2-Oxoglutarate + L-Tyrosine ⇌ 3-(4-Hydroxyphenyl)pyruvate + L-Glutamate | cytosol | 2.6.1.1, 2.6.1.5, 2.6.1.57 | WP_014661270.1 | -
CHORM: Chorismate mutase | Chorismate → Prephenate | cytosol | 5.4.99.5 | WP_014660413.1 or WP_014661264.1 | -
PPND: Prephenate dehydrogenase | NAD+ + Prephenate → 3-(4-Hydroxyphenyl)pyruvate + CO2 + NADH | cytosol | 1.3.1.12 | WP_014660389.1 | -
PPNDH: Prephenate dehydratase | H+ + Prephenate → CO2 + H2O + Phenylpyruvate | cytosol | 4.2.1.91 | WP_014660413.1 | -

Genes: WP_014660555.1, WP_014660556.1, WP_014660557.1, WP_014660413.1, WP_014661264.1, WP_014661275.1, WP_014660675.1, WP_014661255.1, WP_014660864.1, WP_014660554.1, WP_014661270.1, WP_014660389.1, WP_014661701.1, WP_014660594.1, WP_014660744.1, WP_014660552.1, WP_014660553.1